# Cell wall organisation > callose

Organism: Chlamydomonas reinhardtii
Source: MapMan bin assignment (PLAZA 5.0)

Cell wall organisation > callose > callose synthase (7):
CHLRE_03g183700v5, CHLRE_03g185000v5, CHLRE_03g185350v5, CHLRE_03g198200v5, CHLRE_04g214650v5, CHLRE_06g302050v5, CHLRE_13g574900v5

Identifier: 21.7
Parent bin: Cell wall organisation
Child terms with annotated genes: Cell wall organisation > callose > callose synthase (7)
